L-arginine biosynthesis in Bifidobacterium castoris

Class: Amino-acid biosynthesis. Proteins placed by automatic annotation (unreviewed entries).

Sub-pathway: N(2)-acetyl-L-ornithine from L-glutamate
Step 1 of 4: amino-acid N-acetyltransferase (EC 2.3.1.1); glutamate N-acetyltransferase (EC 2.3.1.35). Genes: argJ (D2E22_1008, A0A430F7H9)
  L-glutamate + acetyl-CoA = N-acetyl-L-glutamate + CoA + H(+) [RHEA:24292]
  N(2)-acetyl-L-ornithine + L-glutamate = N-acetyl-L-glutamate + L-ornithine [RHEA:15349]
Step 2 of 4: acetylglutamate kinase (EC 2.7.2.8). Genes: argB (D2E22_1009, A0A430F7U4)
  N-acetyl-L-glutamate + ATP = N-acetyl-L-glutamyl 5-phosphate + ADP [RHEA:14629]
Step 3 of 4: N-acetyl-gamma-glutamyl-phosphate reductase (EC 1.2.1.38). Genes: argC (D2E22_1007, A0A430F7G9)
  N-acetyl-L-glutamate 5-semialdehyde + phosphate + NADP(+) = N-acetyl-L-glutamyl 5-phosphate + NADPH + H(+) [RHEA:21588]
Step 4 of 4: acetylornithine transaminase (EC 2.6.1.11). Genes: argD (D2E22_1010, A0A430F7Q9)
  N(2)-acetyl-L-ornithine + 2-oxoglutarate = N-acetyl-L-glutamate 5-semialdehyde + L-glutamate [RHEA:18049]

Sub-pathway: carbamoyl phosphate from bicarbonate
Step 1 of 1: carbamoyl-phosphate synthase (glutamine-hydrolyzing) (EC 6.3.5.5). Genes: carA (D2E22_0908, A0A430F783)
  hydrogencarbonate + L-glutamine + 2 ATP + H2O = carbamoyl phosphate + L-glutamate + 2 ADP + phosphate + 2 H(+) [RHEA:18633]
  L-glutamine + H2O = L-glutamate + NH4(+) [RHEA:15889]
Step 1 of 1: carbamoyl-phosphate synthase (glutamine-hydrolyzing) (EC 6.3.5.5); carbamoyl-phosphate synthase (ammonia) (EC 6.3.4.16). Genes: carB (D2E22_0909, A0A430F7J5)
  hydrogencarbonate + L-glutamine + 2 ATP + H2O = carbamoyl phosphate + L-glutamate + 2 ADP + phosphate + 2 H(+) [RHEA:18633]
  hydrogencarbonate + NH4(+) + 2 ATP = carbamoyl phosphate + 2 ADP + phosphate + 2 H(+) [RHEA:18029]

Sub-pathway: L-arginine from L-ornithine and carbamoyl phosphate
Step 2 of 3: argininosuccinate synthase (EC 6.3.4.5). Genes: argG (D2E22_1013, A0A430F7G7)
  L-citrulline + L-aspartate + ATP = 2-(N(omega)-L-arginino)succinate + AMP + diphosphate + H(+) [RHEA:10932]
Step 3 of 3: argininosuccinate lyase (EC 4.3.2.1). Genes: argH (D2E22_1015, A0A430F874)
  2-(N(omega)-L-arginino)succinate = fumarate + L-arginine [RHEA:24020]

Not placed at a step:
Other members. Genes: argR (D2E22_1012, A0A430F7M1)
